Organism: Megasphaera hutchinsoni. Proteins placed by automatic annotation (unreviewed entries).

Member: N-acetylglucosaminyldiphosphoundecaprenol N-acetyl-beta-D-mannosaminyltransferase (EC 2.4.1.187). Genes: HMPREF3182_00190 (A0A134CLF8)
  UDP-N-acetyl-alpha-D-mannosamine + N-acetyl-alpha-D-glucosaminyl-di-trans,octa-cis-undecaprenyl diphosphate = N-acetyl-beta-D-mannosaminyl-(1->4)-N-acetyl-alpha-D-glucosaminyl di-trans,octa-cis-undecaprenyl diphosphate + UDP + H(+) [RHEA:16053]

Pathway: teichoic acid biosynthesis (cell wall biogenesis) in Megasphaera hutchinsoni.
